Organism: Haladaptatus litoreus. Proteins placed by automatic annotation (unreviewed entries).

Sub-pathway: AMP from ADP
Step 1 of 1: adenylate kinase (EC 2.7.4.3). Genes: adk (SAMN05421858_2072, A0A1N6ZL29)
  AMP + ATP = 2 ADP [RHEA:12973]

Pathway: AMP biosynthesis via salvage pathway (purine metabolism) in Haladaptatus litoreus.
